O-Antigen nucleotide sugar biosynthesis - Sulfuricella denitrificans
KEGG pathway sdr00541
Organism: Sulfuricella denitrificans (Prokaryotes > Bacteria > Betaproteobacteria > Sulfuricella)
Projected from a reference pathway through KEGG orthologs, so not all of it need apply to this organism.
Class: Metabolism > Glycan biosynthesis and metabolism

The O-antigen is a repetitive glycan polymer with a repeat unit of two to six sugar residues, and comprises the outermost and immunogenic domain of the lipopolysaccharide (map00540). Most of the sugar residues are derived from nucleotide sugars and the genes for their biosynthesis seem to be well conserved among Gram-negative bacterial species. They include UDP-sugars synthesized from Glc-1P via UDP-Glc or from GlcNAc-1P via UDP-GlcNAc, GDP-sugars synthesized from Fru-6P via GDP-Man, and dTDP-sugars and CDP-sugars synthesized from Glc-1P via dTDP-Glc and CDP-Glc, respectively. CMP-sugars are also synthesized from UDP-GlcNAc. The O-antigen nucleotide sugar biosynthesis genes often form gene clusters with glycosyltransferase genes and other processing genes such as for translocation and polymerization.

[dTDP-L-Rha biosynthesis, Glc-1P => dTDP-L-Rha (module M00793, complete in this genome)]
Step 1: D-Glucose 1-phosphate => dTDP-glucose. dTTP + D-Glucose 1-phosphate <=> Diphosphate + dTDP-glucose (R02328, EC 2.7.7.24). Catalysed by glucose-1-phosphate thymidylyltransferase: SCD_n02912.
Step 2: dTDP-glucose => dTDP-4-oxo-6-deoxy-D-glucose. dTDP-glucose <=> dTDP-4-oxo-6-deoxy-D-glucose + H2O (R06513, EC 4.2.1.46). Catalysed by dTDP-glucose 4,6-dehydratase: SCD_n02913.
Step 3: dTDP-4-oxo-6-deoxy-D-glucose <=> dTDP-4-dehydro-beta-L-rhamnose (R06514, EC 5.1.3.13). Catalysed by dTDP-4-dehydrorhamnose 3,5-epimerase: SCD_n01655, SCD_n02911.
Step 4: dTDP-4-dehydro-beta-L-rhamnose => dTDP-L-rhamnose. dTDP-L-rhamnose + NADP+ <=> dTDP-4-dehydro-beta-L-rhamnose + NADPH + H+ (R02777, EC 1.1.1.133). Catalysed by dTDP-4-dehydrorhamnose reductase: rfbD1 (SCD_n02910).

[UDP-GalNAcA biosynthesis, UDP-GlcNAc => UDP-GalNAcA (module M01036, complete in this genome)]
Step 1: UDP-N-acetyl-alpha-D-glucosamine => UDP-N-acetyl-2-amino-2-deoxy-D-glucuronate. UDP-N-acetyl-alpha-D-glucosamine + 2 NAD+ + H2O <=> UDP-N-acetyl-2-amino-2-deoxy-D-glucuronate + 2 NADH + 2 H+ (R00421, EC 1.1.1.136). Catalysed by UDP-N-acetyl-D-glucosamine/UDP-N-acetyl-D-galactosamine dehydrogenase: SCD_n01334.
Step 2: UDP-N-acetyl-2-amino-2-deoxy-D-glucuronate <=> UDP-N-acetyl-D-galactosaminuronic acid (R08706, EC 5.1.3.45). Catalysed by UDP-N-acetylglucosamine/UDP-N-acetyl-alpha-D-glucosaminouronate 4-epimerase: SCD_n01335.
Step 3: From the substrate of step 1: UDP-N-acetyl-alpha-D-glucosamine <=> UDP-N-acetyl-D-galactosamine (R00418, EC 5.1.3.7). Catalysed by UDP-N-acetylglucosamine/UDP-N-acetyl-alpha-D-glucosaminouronate 4-epimerase: SCD_n01335.
Step 4: UDP-N-acetyl-D-galactosamine => UDP-N-acetyl-D-galactosaminuronic acid. UDP-N-acetyl-D-galactosamine + 2 NAD+ + H2O <=> UDP-N-acetyl-D-galactosaminuronic acid + 2 NADH + 2 H+ (R06894, EC 1.1.1.-). Catalysed by UDP-N-acetyl-D-glucosamine/UDP-N-acetyl-D-galactosamine dehydrogenase: SCD_n01334.

[GDP-D-Rha4N biosynthesis, Fru-6P => GDP-D-Rha4N (module M01006, complete in this genome)]
Step 1: D-Fructose 6-phosphate => D-Mannose 6-phosphate. D-Mannose 6-phosphate <=> D-Fructose 6-phosphate (R00772, EC 5.3.1.8). Catalysed by mannose-1-phosphate guanylyltransferase / mannose-6-phosphate isomerase: SCD_n01353.
Step 2: D-Mannose 6-phosphate <=> D-Mannose 1-phosphate (R01818, EC 5.4.2.8). Catalysed by phosphomannomutase / phosphoglucomutase: manB2 (SCD_n01965).
Step 3: D-Mannose 1-phosphate <=> GDP-mannose. GTP + D-Mannose 1-phosphate <=> Diphosphate + GDP-mannose (R00885, EC 2.7.7.13). Catalysed by mannose-1-phosphate guanylyltransferase / mannose-6-phosphate isomerase: SCD_n01353.
Step 4: GDP-mannose => GDP-4-dehydro-6-deoxy-D-mannose. GDP-mannose <=> GDP-4-dehydro-6-deoxy-D-mannose + H2O (R00888, EC 4.2.1.47). Catalysed by GDPmannose 4,6-dehydratase: SCD_n01350.
Step 5: GDP-4-dehydro-6-deoxy-D-mannose => GDP-4-amino-4,6-dideoxy-alpha-D-mannose. GDP-4-amino-4,6-dideoxy-alpha-D-mannose + 2-Oxoglutarate <=> GDP-4-dehydro-6-deoxy-D-mannose + L-Glutamate (R10460, EC 2.6.1.102). Catalysed by perosamine synthetase: SCD_n02879, rfbE (SCD_n01657), SCD_n02898.

[CDP-Abe biosynthesis, Glc-1P => CDP-Abe (module M01030, partly present)]
Step 1: D-Glucose 1-phosphate <=> CDP-glucose. CTP + D-Glucose 1-phosphate <=> Diphosphate + CDP-glucose (R00956, EC 2.7.7.33). Catalysed by glucose-1-phosphate cytidylyltransferase: SCD_n01653.
Step 2: CDP-glucose => CDP-4-dehydro-6-deoxy-D-glucose. CDP-glucose <=> CDP-4-dehydro-6-deoxy-D-glucose + H2O (R02426, EC 4.2.1.45). Catalysed by CDP-glucose 4,6-dehydratase: SCD_n01654.
Step 3: CDP-4-dehydro-6-deoxy-D-glucose => CDP-4-dehydro-3,6-dideoxy-D-glucose. CDP-4-dehydro-3,6-dideoxy-D-glucose + NAD+ + H2O <=> CDP-4-dehydro-6-deoxy-D-glucose + NADH + H+ (R03391, EC 1.17.1.1). Catalysed by CDP-4-dehydro-6-deoxyglucose reductase, E3: SCD_n02189, SCD_n02793, SCD_n03079, SCD_n02060. Alternatively: CDP-4-dehydro-3,6-dideoxy-D-glucose + NADP+ + H2O <=> CDP-4-dehydro-6-deoxy-D-glucose + NADPH + H+ (R03392, EC 1.17.1.1). Catalysed by CDP-4-dehydro-6-deoxyglucose reductase, E3: SCD_n02189, SCD_n02793, SCD_n03079, SCD_n02060.
Step 4: CDP-4-dehydro-3,6-dideoxy-D-glucose => CDP-abequose. Reaction R08711. No gene is listed for this step.

[Further reactions]
* UDP-N-acetyl-alpha-D-glucosamine => UDP-2-acetamido-2,6-dideoxy-beta-L-arabino-hexos-4-ulose. UDP-N-acetyl-alpha-D-glucosamine <=> UDP-2-acetamido-2,6-dideoxy-beta-L-arabino-hexos-4-ulose + H2O (R09697, EC 4.2.1.115). Catalysed by UDP-N-acetylglucosamine 4,6-dehydratase: capD (SCD_n02907).
* UDP-glucose => UDP-glucuronate. UDP-glucose + H2O + 2 NAD+ <=> UDP-glucuronate + 2 NADH + 2 H+ (R00286, EC 1.1.1.22). Catalysed by UDPglucose 6-dehydrogenase: SCD_n01039.
* Pseudaminic acid => CMP-pseudaminic acid. Pseudaminic acid + CTP <=> CMP-pseudaminic acid + Diphosphate (R09843, EC 2.7.7.81). Catalysed by pseudaminic acid cytidylyltransferase: SCD_n02905.
* dTDP-4-oxo-6-deoxy-D-glucose => dTDP-4-amino-4,6-dideoxy-D-galactose. dTDP-4-amino-4,6-dideoxy-D-galactose + 2-Oxoglutarate <=> dTDP-4-oxo-6-deoxy-D-glucose + L-Glutamate (R04438, EC 2.6.1.59). Catalysed by dTDP-4-amino-4,6-dideoxygalactose transaminase: SCD_n02885.
* GDP-4-dehydro-6-deoxy-D-mannose => GDP-L-fucose. GDP-L-fucose + NADP+ <=> GDP-4-dehydro-6-deoxy-D-mannose + NADPH + H+ (R05692, EC 1.1.1.271). Catalysed by GDP-L-fucose synthase: SCD_n01351.
* UDP-N-acetyl-alpha-D-glucosamine <=> UDP-N-acetyl-D-mannosamine (R00420, EC 5.1.3.14). Catalysed by UDP-N-acetylglucosamine 2-epimerase (non-hydrolysing): SCD_n02979, wecB (SCD_n02954).
* D-Glucose 1-phosphate <=> UDP-glucose. UTP + D-Glucose 1-phosphate <=> Diphosphate + UDP-glucose (R00289, EC 2.7.7.9). Catalysed by UTP--glucose-1-phosphate uridylyltransferase: SCD_n01665.
* N-Acetyl-alpha-D-glucosamine 1-phosphate => UDP-N-acetyl-alpha-D-glucosamine. UTP + N-Acetyl-alpha-D-glucosamine 1-phosphate <=> Diphosphate + UDP-N-acetyl-alpha-D-glucosamine (R00416, EC 2.7.7.23). Catalysed by bifunctional UDP-N-acetylglucosamine pyrophosphorylase / glucosamine-1-phosphate N-acetyltransferase: SCD_n03018.

[Other genes on the map]
* SCD_n01333: UDP-glucose 4-epimerase [K01784; EC 5.1.3.2]
* SCD_n02392: NAD-dependent epimerase/dehydratase [K01784; EC 5.1.3.2]
* SCD_n02914: nucleoside-diphosphate-sugar epimerase [K08679; EC 5.1.3.6]

[Compounds on the reference map, across all species]
UDP-glucose; UDP-N-acetyl-alpha-D-glucosamine; UDP-alpha-D-galactose; D-Fructose 6-phosphate; GDP-mannose; D-Glucose 1-phosphate; CMP-N-acetylneuraminate; UDP-glucuronate; UDP-N-acetyl-D-galactosamine; N-Acetylneuraminate; D-Mannose 6-phosphate; GDP-L-fucose; CDP-glucose; UDP-D-galacturonate; D-Mannose 1-phosphate; N-Acetyl-D-mannosamine; dTDP-4-dehydro-beta-L-rhamnose; dTDP-glucose; UDP-N-acetyl-D-mannosamine; CDP-4-dehydro-6-deoxy-D-glucose; GDP-4-dehydro-6-deoxy-D-mannose; CDP-abequose; UDP-L-iduronate; GDP-6-deoxy-D-talose; GDP-6-deoxy-D-mannose; dTDP-6-deoxy-beta-L-talose; dTDP-L-rhamnose; CDP-3,6-dideoxy-D-glucose; CDP-3,6-dideoxy-D-mannose; UDP-alpha-D-galactofuranose; dTDP-4-amino-4,6-dideoxy-D-glucose; CDP-4-dehydro-3,6-dideoxy-D-glucose; dTDP-4-amino-4,6-dideoxy-D-galactose; N-Acetyl-alpha-D-glucosamine 1-phosphate; UDP-N-acetyl-2-amino-2-deoxy-D-glucuronate; UDP-2-acetamido-4-dehydro-2,6-dideoxyglucose; UDP-2-acetamido-4-amino-2,4,6-trideoxy-alpha-D-glucose; dTDP-4-acetamido-4,6-dideoxy-D-glucose; UDP-N-acetyl-D-mannosaminouronate; dTDP-D-fucose; dTDP-4-oxo-6-deoxy-D-glucose; dTDP-3-oxo-6-deoxy-D-glucose; dTDP-3-amino-3,6-dideoxy-D-glucose; UDP-N-acetyl-D-galactosaminuronic acid; CDP-4-dehydro-3,6-dideoxy-D-glucose epimer; CDP-ascarylose; UDP-2,3-diacetamido-2,3-dideoxy-alpha-D-glucuronate; UDP-2,3-diacetamido-2,3-dideoxy-alpha-D-mannuronate; UDP-2-acetamido-2,6-dideoxy-beta-L-arabino-hexos-4-ulose; dTDP-3-amino-3,6-dideoxy-alpha-D-galactopyranose; dTDP-3-dehydro-6-deoxy-alpha-D-galactopyranose; UDP-4-amino-4,6-dideoxy-N-acetyl-beta-L-altrosamine; UDP-2,4-bis(acetamido)-2,4,6-trideoxy-beta-L-altropyranose; 2,4-Bis(acetamido)-2,4,6-trideoxy-beta-L-altropyranose; Pseudaminic acid; CMP-pseudaminic acid; dTDP-3-acetamido-3,6-dideoxy-alpha-D-galactopyranose; UDP-2-acetamido-3-amino-2,3-dideoxy-alpha-D-glucuronate; UDP-2-acetamido-2-deoxy-alpha-D-ribo-hex-3-uluronate; dTDP-4-acetamido-4,6-dideoxy-alpha-D-galactose; GDP-4-dehydro-3,6-dideoxy-alpha-D-mannose; GDP-beta-L-colitose; GDP-4-amino-4,6-dideoxy-alpha-D-mannose; GDP-4-acetamido-4,6-dideoxy-alpha-D-mannose; dTDP-alpha-D-fucofuranose; UDP-2-acetamido-2,6-dideoxy-beta-L-talose; UDP-2-acetamido-2,6-dideoxy-beta-L-lyxo-4-hexulose; UDP-N-acetyl-beta-L-fucosamine; UDP-2-acetamido-2-deoxy-alpha-D-galacturonamide; UDP-2,3-dideoxy-2-acetamido-3-acetamidino-alpha-D-mannuronic acid; UDP-2-acetamido-4-(D-alanylamino)-2,4,6-trideoxy-alpha-D-glucopyranose; UDP-2-acetamido-4-(D-alanylamino)-2,4,6-trideoxy-alpha-D-mannopyranose; 2-Acetamido-4-(D-alanylamino)-2,4,6-trideoxy-D-mannopyranose; 5-N-Acetyl-7-N-(D-alanyl)-legionaminic acid; CMP-5-N-acetyl-7-N-(D-alanyl)-legionaminic acid; UDP-2,4-diacetamido-2,4,6-trideoxy-beta-L-idose; UDP-2,4-diacetamido-2,4,6-trideoxy-beta-L-gulose; 2,4-Diacetamido-2,4,6-trideoxy-beta-L-gulose; 5,7-Diacetamido-3,5,7,9-tetradeoxy-L-glycero-D-galacto-non-2-ulosonic acid; CMP-5,7-diacetamido-3,5,7,9-tetradeoxy-L-glycero-D-galacto-non-2-ulosonic acid; dTDP-3-acetamido-3,6-dideoxy-alpha-D-glucose; UDP-2-acetamido-2,6-dideoxy-beta-L-mannose; UDP-2-acetamido-2,6-dideoxy-beta-L-glucose; UDP-2-acetamido-2,6-dideoxy-alpha-D-galactose; UDP-2-acetamido-2,6-dideoxy-alpha-D-glucose; UDP-2,6-dideoxy-2-acetamidino-beta-L-galactose; UDP-4-amino-4,6-dideoxy-N-acetyl-beta-L-idosamine; GDP-N-formyl-alpha-D-perosamine; UDP-2-acetamido-4-amino-2,4,6-trideoxy-D-galactose; UDP-2-acetamido-2-deoxy-L-altruronic acid

[Modules complete in this genome]
* CMP-KDO biosynthesis, ribulose-5P => CMP-KDO (M00063)
* ADP-LDmanHep biosynthesis, sedoheptulose-7P => ADP-LDmanHep (M00064)
* dTDP-L-Rha biosynthesis, Glc-1P => dTDP-L-Rha (M00793)
* GDP-L-Fuc biosynthesis, GDP-Man => GDP-L-Fuc (M01016)
* UDP-GalNAcA biosynthesis, UDP-GlcNAc => UDP-GalNAcA (M01036)
* GDP-D-Rha4N biosynthesis, Fru-6P => GDP-D-Rha4N (M01006)

[Related pathways]
* Amino sugar and nucleotide sugar metabolism
